Pathway: Monobactam biosynthesis - Parabacteroides sp. CT06
KEGG pathway parc00261
Organism: Parabacteroides sp. CT06 (Prokaryotes > Bacteria > Bacteroidota > Parabacteroides)
Derived from the reference map by orthology, which does not show that the pathway is active here.
Class: Metabolism > Biosynthesis of other secondary metabolites

Monobactams are beta-lactam antibiotics containing a monocyclic beta-lactam nucleus, which is structurally different from penicillin and cephalosporin core structures with another fused ring. This diagram shows biosynthesis of nocardicin A, a naturally occurring monobactam, via the pentapeptide formed by condensation of L-4-hydroxyphenylglycine (L-pHPG), L-arginine and L-serine. Other naturally occurring monobactams are also shown but the biosynthetic pathway is not yet fully characterized. Sulfazecin and other 3-aminomonobactamic acid derivatives are derived from serine or threonine, and tabtoxinine-beta-lactam is a phytotoxin. Aztreonam, a synthetic monobactam originally isolated as SQ 26,180 from Chromobacterium violaceum, is the first clinically used monobactam.

Reactions
- L-Aspartate => 4-Phospho-L-aspartate. ATP + L-Aspartate <=> ADP + 4-Phospho-L-aspartate (R00480, EC 2.7.2.4). Catalysed by aspartate kinase: CI960_02860, CI960_16535; bifunctional aspartokinase / homoserine dehydrogenase 1: CI960_04720.
- Sulfate => Adenylyl sulfate. ATP + Sulfate <=> Diphosphate + Adenylyl sulfate (R00529, EC 2.7.7.4). Catalysed by sulfate adenylyltransferase subunit 1: CI960_07900; sulfate adenylyltransferase subunit 2: CI960_07895.
- Pyruvate + L-Aspartate 4-semialdehyde => (2S,4S)-4-Hydroxy-2,3,4,5-tetrahydrodipicolinate. L-Aspartate 4-semialdehyde + Pyruvate <=> (2S,4S)-4-Hydroxy-2,3,4,5-tetrahydrodipicolinate + H2O (R10147, EC 4.3.3.7). Catalysed by 4-hydroxy-tetrahydrodipicolinate synthase: CI960_07925.
- (2S,4S)-4-Hydroxy-2,3,4,5-tetrahydrodipicolinate => 2,3,4,5-Tetrahydrodipicolinate. 2,3,4,5-Tetrahydrodipicolinate + NAD+ + H2O <=> (2S,4S)-4-Hydroxy-2,3,4,5-tetrahydrodipicolinate + NADH + H+ (R04198, EC 1.17.1.8). Catalysed by 4-hydroxy-tetrahydrodipicolinate reductase: dapB (CI960_20490).
- (2S,4S)-4-Hydroxy-2,3,4,5-tetrahydrodipicolinate => 2,3,4,5-Tetrahydrodipicolinate. 2,3,4,5-Tetrahydrodipicolinate + NADP+ + H2O <=> (2S,4S)-4-Hydroxy-2,3,4,5-tetrahydrodipicolinate + NADPH + H+ (R04199, EC 1.17.1.8). Catalysed by 4-hydroxy-tetrahydrodipicolinate reductase: dapB.

Other genes on the map
- CI960_22380: aspartate-semialdehyde dehydrogenase [K00133; EC 1.2.1.11]

Compounds on the reference map, across all species
S-Adenosyl-L-methionine; Pyruvate; L-Aspartate; Sulfate; L-Arginine; L-Serine; L-Tyrosine; L-Threonine; Adenylyl sulfate; L-Aspartate 4-semialdehyde; Isonocardicin A; 3-(4-Hydroxyphenyl)pyruvate; Nocardicin E; Nocardicin A; 4-Phospho-L-aspartate; (S)-4-Hydroxymandelate; 4-Hydroxyphenylglyoxylate; 2,3,4,5-Tetrahydrodipicolinate; N-Acetyl-L-2-amino-6-oxopimelate; L-4-Hydroxyphenylglycine; SQ 26180; Nocardicin C; Isonocardicin C; Nocardicin G; (2S,4S)-4-Hydroxy-2,3,4,5-tetrahydrodipicolinate; C20911; C20912; C20913; C20914; C20915; C20916; Tabtoxin; Tabtoxinine-beta-lactam; Isotabtoxin; Tabtoxinine-delta-lactam; N1-Acetyl-tabtoxinine-beta-lactam; Sulfazecin; MM 42842; 3alpha-Hydroxy-3-aminoacylmonobactamic acid

Related pathways
- Alanine, aspartate and glutamate metabolism; Glycine, serine and threonine metabolism; Lysine biosynthesis; Phenylalanine, tyrosine and tryptophan biosynthesis
